# beta-Alanine metabolism - Monomorium pharaonis (pharaoh ant)
KEGG pathway mpha00410
Organism: Monomorium pharaonis (pharaoh ant) (Eukaryotes > Animals > Insects > Hymenoptera)
Genes are placed on KEGG's reference pathway by orthology. The organism may not use every step.
Class: Metabolism > Metabolism of other amino acids

## Malonate semialdehyde pathway, propanoyl-CoA => acetyl-CoA (module M00013, complete in this genome)
1. Propanoyl-CoA <=> Propenoyl-CoA. Electron-transferring flavoprotein + Propanoyl-CoA <=> Reduced electron-transferring flavoprotein + Propenoyl-CoA (R04432, EC 1.3.8.1). Catalysed by butyryl-CoA dehydrogenase: Arc42 (105830289). Alternatively: Propanoyl-CoA + Oxygen <=> Propenoyl-CoA + Hydrogen peroxide (R12356, EC 1.3.3.6). Catalysed by acyl-CoA oxidase: 105831967, 105834875, 105838107, 118644077.
2. Propenoyl-CoA <=> 3-Hydroxypropionyl-CoA. 3-Hydroxypropionyl-CoA <=> Propenoyl-CoA + H2O (R03045, EC 4.2.1.17, 4.2.1.-). Catalysed by enoyl-CoA hydratase: Echs1 (105834505); enoyl-CoA hydratase / long-chain 3-hydroxyacyl-CoA dehydrogenase: Mtpalpha (105837947); multifunctional beta-oxidation protein: 105834316, 105834317.
3. 3-Hydroxypropionyl-CoA <=> 3-Hydroxypropanoate. 3-Hydroxypropanoate + CoA <=> 3-Hydroxypropionyl-CoA + H2O (R03158, EC 3.1.2.4). Catalysed by 3-hydroxyisobutyryl-CoA hydrolase: Hibch (105836428).
4. 3-Hydroxypropanoate <=> 3-Oxopropanoate. 3-Hydroxypropanoate + NAD+ <=> 3-Oxopropanoate + NADH + H+ (R01608, EC 1.1.1.59). Catalysed by 3-hydroxyisobutyrate/3-hydroxypropionate dehydrogenase: 105829621.
5. 3-Oxopropanoate => Acetyl-CoA. 3-Oxopropanoate + CoA + NAD+ <=> Acetyl-CoA + CO2 + NADH + H+ (R00705, EC 1.2.1.18, 1.2.1.27). Catalysed by malonate-semialdehyde dehydrogenase (acetylating) / methylmalonate-semialdehyde dehydrogenase: 105830679. Alternatively: 3-Oxopropanoate + CoA + NADP+ <=> Acetyl-CoA + CO2 + NADPH + H+ (R00706, EC 1.2.1.18). Catalysed by malonate-semialdehyde dehydrogenase (acetylating) / methylmalonate-semialdehyde dehydrogenase: 105830679.

## Pyrimidine degradation, uracil => beta-alanine, thymine => 3-aminoisobutanoate (module M00046, complete in this genome)
1. Uracil <=> 5,6-Dihydrouracil. 5,6-Dihydrouracil + NADP+ <=> Uracil + NADPH + H+ (R00978, EC 1.3.1.2). Catalysed by dihydropyrimidine dehydrogenase (NADP+): su(r) (105836825).
2. 5,6-Dihydrouracil <=> 3-Ureidopropionate. 5,6-Dihydrouracil + H2O <=> 3-Ureidopropionate (R02269, EC 3.5.2.2). Catalysed by dihydropyrimidinase: CRMP (105837908).
3. 3-Ureidopropionate <=> beta-Alanine. 3-Ureidopropionate + H2O <=> beta-Alanine + CO2 + Ammonia (R00905, EC 3.5.1.6). Catalysed by beta-ureidopropionase: pyd3 (105833714).
4. New starting compound: Thymine => (R)-5,6-Dihydrothymine. (R)-5,6-Dihydrothymine + NADP+ <=> Thymine + NADPH + H+ (R01415, EC 1.3.1.2). Catalysed by dihydropyrimidine dehydrogenase (NADP+): su(r).
5. (R)-5,6-Dihydrothymine => (R)-3-Ureidoisobutyrate. (R)-5,6-Dihydrothymine + H2O <=> (R)-3-Ureidoisobutyrate (R03055, EC 3.5.2.2). Catalysed by dihydropyrimidinase: CRMP.
6. (R)-3-Ureidoisobutyrate => (R)-3-Amino-2-methylpropanoate. (R)-3-Ureidoisobutyrate + H2O <=> (R)-3-Amino-2-methylpropanoate + CO2 + Ammonia (R04666, EC 3.5.1.6). Catalysed by beta-ureidopropionase: pyd3.

## Further reactions
* beta-Alanine <=> 3-Oxopropanoate. beta-Alanine + 2-Oxoglutarate <=> 3-Oxopropanoate + L-Glutamate (R00908, EC 2.6.1.19). Catalysed by 4-aminobutyrate aminotransferase / (S)-3-amino-2-methylpropionate transaminase: 105837954.
* Carnosine => beta-Alanine + L-Histidine. Carnosine + H2O <=> beta-Alanine + L-Histidine (R01166, EC 3.4.13.18). Catalysed by cytosolic nonspecific dipeptidase: Cndp2 (105834920).
* L-Aspartate => beta-Alanine. L-Aspartate <=> beta-Alanine + CO2 (R00489, EC 4.1.1.11, 4.1.1.15). Catalysed by glutamate decarboxylase: Gad1 (105838651); sulfinoalanine decarboxylase / aspartate 1-decarboxylase: 105833027, black (105836112).
* Malonyl-CoA => Acetyl-CoA. Malonyl-CoA <=> Acetyl-CoA + CO2 (R00233, EC 4.1.1.9). Catalysed by malonyl-CoA decarboxylase: 105840586.
* Spermine => Spermidine + 3-Aminopropanal. Spermine + Oxygen + H2O <=> Spermidine + 3-Aminopropanal + Hydrogen peroxide (R09076, EC 1.5.3.16). Catalysed by spermine oxidase: 105827815, 105828229, 105832185, 105835392.
* 3-Aminopropanal => beta-Alanine. 3-Aminopropanal + NAD+ + H2O <=> beta-Alanine + NADH + H+ (R00904, EC 1.2.1.3). Catalysed by aldehyde dehydrogenase (NAD+): 105837342, Aldh (105839745); aldehyde dehydrogenase family 7 member A1: Aldh7A1 (105833498).
* 4-Aminobutyraldehyde => 4-Aminobutanoate. 4-Aminobutyraldehyde + NAD+ + H2O <=> 4-Aminobutanoate + NADH + H+ (R02549, EC 1.2.1.3). Catalysed by aldehyde dehydrogenase (NAD+): 105837342, Aldh; aldehyde dehydrogenase family 7 member A1: Aldh7A1.

## Modules complete in this genome
* Pyrimidine degradation, uracil => beta-alanine, thymine => 3-aminoisobutanoate (M00046)
* Malonate semialdehyde pathway, propanoyl-CoA => acetyl-CoA (M00013)
